Organism: Equus caballus

Receptors in cell-cell communication lists:
- CD63: listed by ConnectomeDB2025; inferred from the human pair; PMID 17708745

Ligand: ENAM